# Lipid metabolism > lipid degradation > phospholipase activities > phospholipase A2 activities > phospholipase A2 (pPLA2-II)

Organism: Zoysia japonica ssp. nagirizaki
Source: MapMan bin assignment (PLAZA 5.0)

Genes assigned to this bin (13):
Zjn_sc00128.1.g00110.1.am.mk, Zjn_sc00015.1.g03680.1.sm.mkhc, Zjn_sc00080.1.g01020.1.am.mk, Zjn_sc00018.1.g03310.1.am.mkhc, Zjn_sc00106.1.g01080.1.sm.mk, Zjn_sc00080.1.g01030.1.sm.mkhc, Zjn_sc00106.1.g01030.1.am.mkhc, Zjn_sc00080.1.g01010.1.am.mk, Zjn_sc00015.1.g03650.1.sm.mkhc, Zjn_sc00006.1.g00540.1.sm.mkhc, Zjn_sc00106.1.g01040.1.sm.mkhc, Zjn_sc00010.1.g00600.1.am.mk, Zjn_sc00015.1.g03670.1.sm.mkhc

Identifier: 5.7.2.2.3
Parent bin: Lipid metabolism > lipid degradation > phospholipase activities > phospholipase A2 activities
